L-proline degradation into L-glutamate in Virgibacillus salinus

Class: Amino-acid degradation. Proteins placed by automatic annotation (unreviewed entries).

Sub-pathway: L-glutamate from L-proline
Step 1 of 2: proline dehydrogenase (EC 1.5.5.2). Genes: SAMN05216231_1277 (A0A1H0ZJZ8)
  L-proline + a quinone = (S)-1-pyrroline-5-carboxylate + a quinol + H(+) [RHEA:23784]
Step 2 of 2: L-glutamate gamma-semialdehyde dehydrogenase (EC 1.2.1.88). Genes: rocA (SAMN05216231_3661, A0A1H1GDD0)
  L-glutamate 5-semialdehyde + NAD(+) + H2O = L-glutamate + NADH + 2 H(+) [RHEA:30235]
